Organism: Prunus avium

Inferred computationally, by protein orthology, from the curated rice pathway; names of forms and residue numbers follow that pathway's proteins.

Steps in order:

Reaction 1: Glucosamine-phosphate N-acetyltransferase
Equation: Ac-CoA + GlcN6P => CoA-SH + AcGlcN6P
Takes place in: cytosol
Catalyst: GNA1, glucosamine 6-phosphate N-acetyltransferase activity (EC 2.3.1.4)
Where:
  Ac-CoA = acetyl-CoA(4-)
  GlcN6P = alpha-D-glucosamine 6-phosphate(1-)
  CoA-SH = coenzyme A(4-)
  AcGlcN6P = N-acetyl-D-glucosamine 6-phosphate(2-)
Next: step 2

Reaction 2: Phosphoacetylglucosamine mutase
Equation: AcGlcN6P => AcGlcN1P
Takes place in: cytosol
Catalyst: Pav_sc0001243.1_g080.1.mk, phosphoacetylglucosamine mutase activity (EC 5.4.2.3)
Where:
  AcGlcN1P = N-acetyl-alpha-D-glucosamine 1-phosphate(2-)

Members (2): GNA1, Pav_sc0001243.1_g080.1.mk

Name of the pathway: UDP-N-acetylgalactosamine biosynthesis
Plant Reactome R-PAV-1119386; GO: UDP-N-acetylgalactosamine biosynthetic process (GO:0019277)

Part of: Secondary metabolism